Organism: Chitinophaga japonensis. Proteins placed by automatic annotation (unreviewed entries).

Member: tRNA-guanosine(34) preQ1 transglycosylase (EC 2.4.2.29). Genes: tgt (LX66_0076, A0A562TCA6)
  7-aminomethyl-7-carbaguanine + guanosine(34) in tRNA = 7-aminomethyl-7-carbaguanosine(34) in tRNA + guanine [RHEA:24104]
Member: S-adenosylmethionine:tRNA ribosyltransferase-isomerase (EC 2.4.99.17). Genes: queA (LX66_2097, A0A562T3S7)
  7-aminomethyl-7-carbaguanosine(34) in tRNA + S-adenosyl-L-methionine = epoxyqueuosine(34) in tRNA + adenine + L-methionine + 2 H(+) [RHEA:32155]
Member: epoxyqueuosine reductase (EC 1.17.99.6). Genes: queG (LX66_3198, A0A562T6F5)
  epoxyqueuosine(34) in tRNA + AH2 = queuosine(34) in tRNA + A + H2O [RHEA:32159]

Pathway: tRNA-queuosine biosynthesis (trna modification) in Chitinophaga japonensis.
